Oxidative phosphorylation in Pseudomonas fluvialis

Class: Energy metabolism. Proteins placed by automatic annotation (unreviewed entries).

Member: cytochrome-c oxidase (EC 7.1.1.9). Genes: HNP49_001943 (A0A7X0BTX5), HNP49_001939 (A0A7X0BUL7), HNP49_000909 (A0A7X0ET79)
  4 Fe(II)-[cytochrome c] + O2 + 8 H(+)(in) = 4 Fe(III)-[cytochrome c] + 2 H2O + 4 H(+)(out) [RHEA:11436]
Other members. Genes: HNP49_001942 (A0A7X0BVA4), HNP49_001946 (A0A7X0ES08)
